Molybdopterin biosynthesis in Nycticryphes semicollaris

Class: Cofactor biosynthesis. Proteins placed by automatic annotation (unreviewed entries).

Member: molybdopterin molybdotransferase (EC 2.10.1.1); molybdopterin adenylyltransferase (EC 2.7.7.75). Genes: Gphn (NYCSEM_R03731, A0A7L1HWD9)
  adenylyl-molybdopterin + molybdate = Mo-molybdopterin + AMP + H(+) [RHEA:35047]
  molybdopterin + ATP + H(+) = adenylyl-molybdopterin + diphosphate [RHEA:31331]
Member: cyclic pyranopterin monophosphate synthase (EC 4.6.1.17); GTP 3',8-cyclase (EC 4.1.99.22). Genes: Mocs1 (NYCSEM_R02310, A0A7L1H9S2)
  (8S)-3',8-cyclo-7,8-dihydroguanosine 5'-triphosphate = cyclic pyranopterin phosphate + diphosphate [RHEA:49580]
  GTP + AH2 + S-adenosyl-L-methionine = (8S)-3',8-cyclo-7,8-dihydroguanosine 5'-triphosphate + 5'-deoxyadenosine + L-methionine + A + H(+) [RHEA:49576]
